Folate transport and metabolism - Natrinema halophilum
KEGG pathway haly04981
Organism: Natrinema halophilum (Prokaryotes > Archaea > Methanobacteriota > Natrinema)
Genes are placed on KEGG's reference pathway by orthology. The organism may not use every step.
Class: Organismal Systems > Digestive system

[Genes]
* HYG82_01240: dihydrofolate reductase [K00287; EC 1.5.1.3]
* HYG82_01325: serine hydroxymethyltransferase [K00600; EC 2.1.2.1]
* thyA (HYG82_01245): thymidylate synthase [K00560; EC 2.1.1.45]
